Organism: Domibacillus antri. Proteins placed by automatic annotation (unreviewed entries).

Sub-pathway: XMP from IMP
Step 1 of 1: IMP dehydrogenase (EC 1.1.1.205). Genes: guaB (BTO30_16660, A0A1Q8Q1B9)
  IMP + NAD(+) + H2O = XMP + NADH + H(+) [RHEA:11708]

Pathway: XMP biosynthesis via de novo pathway (purine metabolism) in Domibacillus antri.
